Phenylalanine, tyrosine and tryptophan biosynthesis in Chlorella ohadii
Subsystem of Chlorella Ohadii GEM (fayazsoleymani/c_ohadii_GEM), a genome-scale metabolic model of Chlorella ohadii. It holds 6 reactions and 3 genes.
The model file names no subsystems; reactions are grouped by the subsystem or pathway that their identifiers have in BiGG, VMH, KEGG or MetaCyc, so a group may be only a fragment of its pathway.

- chorismate [chloroplast] + ammonia [chloroplast] -> pmet_R00985 [0]. chorismate pyruvate-lyase (amino-accepting; anthranilate-forming), encoded by KAI7840842.1 and KAI7843038.1.
- 1.03307e-05 prot_KAI7843038.1 [0] + pmet_R00985 [0] -> H2O [chloroplast] + anthranilate [chloroplast] + pyruvate [chloroplast]. Chorismate pyruvate-lyase (amino-accepting), no gene assigned.
- 1.29005e-05 prot_KAI7840842.1 [0] + pmet_R00985 [0] -> H2O [chloroplast] + anthranilate [chloroplast] + pyruvate [chloroplast]. Chorismate pyruvate-lyase (amino-accepting), no gene assigned.
- L-aspartate + prephenate -> L-arogenate + oxaloacetate in the cytoplasm. L-Aspartate:2-oxoglutarate aminotransferase (EC 2.6.1.78), encoded by KAI7836238.1.
- 8.90196e-06 prot_KAI7843038.1 [0] + pmet_R00985 [boundary] ->. Chorismate pyruvate-lyase (amino-accepting), no gene assigned.
- 1.4971e-05 prot_KAI7840842.1 [0] + pmet_R00985 [boundary] ->. Chorismate pyruvate-lyase (amino-accepting), no gene assigned.